Circadian rhythm - fly - Arvicanthis niloticus (African grass rat)
KEGG pathway anu04711
Organism: Arvicanthis niloticus (African grass rat) (Eukaryotes > Animals > Mammals > Rodents)
Projected from a reference pathway through KEGG orthologs, so not all of it need apply to this organism.
Class: Organismal Systems > Environmental adaptation

Interactions and regulation (reference wiring, genes placed by orthology)
* Key: -> activation, -| inhibition, => induced expression, =| repressed expression, --- binding, -+- dissociation, ..> indirect effect, -/- lost interaction, ... state change.
* Csnk1e phosphorylates Per2
* Per2 -> the complex of Csnk1e + Per2
* the complex of Csnk1e + Per2 ... the complex of Csnk1e + Per2
* the complex of Csnk1e + Per2 ... the complex of Csnk1e + Per2
* the complex of Csnk1e + Per2 -| the complex of Bmal1 + Clock
* the complex of Bmal1 + Clock => Per2; Hlf
* Hlf => Clock; Bmal1
* the complex of Lsm12 + Atxn2/Atxn2l -> Per2 (indirect effect)

Genes
* Clock (117712510): circadian locomoter output cycles protein kaput isoform X1 [K02223; EC 2.3.1.48]
* Bmal1 (117710229): basic helix-loop-helix ARNT-like protein 1 isoform X1 [K02296]
* Per2 (117722427): period circadian protein 2 [K02633]
* Gsk3b (117718295): glycogen synthase kinase-3 beta isoform X1 [K03083; EC 2.7.11.26]
* Csnk1e (117718618): casein kinase I isoform X2 [K08960; EC 2.7.11.1]
* Hlf (117710218): hepatic leukemia factor isoform X1 [K09057]
* Atxn2 (117697872): ataxin-2 isoform X1 [K23625]
* Atxn2l (117705801): ataxin-2-like protein isoform X1 [K23625]
* Atxn2 (143437725): ataxin-2 [K23625]
* Lsm12 (117711516): protein LSM12 [K23643]
